A KEGG organism pathway
Organism: Sporosarcina jeotgali (Prokaryotes > Bacteria > Bacilli > Sporosarcina)
Projected from a reference pathway through KEGG orthologs, so not all of it need apply to this organism.
Only part of this genome's gene assignments is listed here.

[Genes]
- pfkA (PGH26_09735): 6-phosphofructokinase 1 [K00850; EC 2.7.1.11]
- pnp (PGH26_05155): polyribonucleotide nucleotidyltransferase [K00962; EC 2.7.7.8]
- eno (PGH26_11275): enolase 1/2/3 [K01689; EC 4.2.1.11]
- rho (PGH26_01640): transcription termination factor Rho [K03628]
- recQ (PGH26_09535): DNA helicase RecQ [K03654; EC 5.6.2.4]
- hfq (PGH26_05315): host factor-I protein [K03666]
- dnaK (PGH26_06100): molecular chaperone DnaK [K04043]
- groL (PGH26_13720): chaperonin GroEL [K04077; EC 5.6.1.7]
- PGH26_13915: DEAD/DEAH box helicase [K05592; EC 5.6.2.7]
- rnr (PGH26_11260): ribonuclease R [K12573; EC 3.1.13.1]
- rny (PGH26_05265): ribonucrease Y [K18682; EC 3.1.-.-]

Name of this pathway: RNA degradation - Sporosarcina jeotgali
KEGG pathway sjt03018
Class: Genetic Information Processing > Folding, sorting and degradation
